MapMan bin: Cytoskeleton organisation > microfilament network > actin polymerisation > formin actin filament elongation factor activities > group-II formin
Species: Glycine max
Database: MapMan bin assignment (MapMan store resource 533)
Identifier: 20.2.2.6.2
Parent bin: Cytoskeleton organisation > microfilament network > actin polymerisation > formin actin filament elongation factor activities

Genes assigned to this bin (9):
- glyma.14g102800
- glyma.17g222600
- LOC100779085 (formin-like protein 20)
- LOC100781274 (formin-like protein 14)
- LOC100785475 (formin-like protein 20)
- LOC100786096 (formin-like protein 13)
- LOC100799319 (formin-like protein 13)
- LOC100809152 (formin-like protein 14)
- LOC100815515 (formin-like protein 20)
